A KEGG organism pathway
Organism: Roseicyclus elongatus (Prokaryotes > Bacteria > Alphaproteobacteria > Roseicyclus)
The steps and any description are KEGG's general ones. This genome's genes are matched to them by orthology.

Genes
- roselon_03436: D-alanine--D-alanine ligase B [K01921; EC 6.3.2.4]
- roselon_02500: Alanine racemase [K01775; EC 5.1.1.1]
- roselon_03446: UDP-N-acetylmuramoylalanyl-D-glutamyl-2,6-diaminopimelate--D-alanyl-D-alanine ligase [K01929; EC 6.3.2.10]
- roselon_03445: Phospho-N-acetylmuramoyl-pentapeptide-transferase [K01000; EC 2.7.8.13]
- roselon_03441: UDP-N-acetylglucosamine-transferase [K02563; EC 2.4.1.227]

Name of this pathway: Vancomycin resistance - Roseicyclus elongatus
KEGG pathway red01502
Class: Human Diseases > Drug resistance: antimicrobial

Vancomycin (VCM) is a glycopeptide antibiotic agent that inhibits the synthesis of peptidolgycan in the production of bacterial cell walls. It is active in most Gram-positive bacteria and acts by binding to the D-Ala-D-Ala C-terminus of pentapeptide, thus blocking the addition of subunits to the peptidoglycan backbone. The resistance to VCM was first described among enterococci in the late 1980s in Europe. Subsequently, vancomycin-resistant enteococci (VRE) have been observed in many countries. The genes encoding resistance are carried on plasmids that can tranfer themselves from cell to cell and on tranponsons that can jump from plamids to the chromosome. Up to now, at least six resistance operon types are characterized, namely VanA, VanB, VanC, VanD, VanE and VanG. The VanA and VanB operons are detected on plasmids or in the chromosome, whereas the rest are found in the chromosome. In addition, Streptomyces, which is non-pathogenic, non-glycopeptide-producing actinomycete, also shows high-level resistance to VCM. In Streptomyces, novel genes (vanK and vanJ) are characterized with no counterparts found in the resistance clusters of pathogenic bacteria. The expression of vancomycin resistance pathway is induced by the VanS-VanR two component system, and D-Ala-D-Lac or D-Ala-D-Ser dipsipeptides are formed in place of D-Ala-D-Ala dipeptide. Thus, VCM cannot bind to pentadepsipeptide[D-Lac] or pentadepsipeptide[D-Ser]. The D-Ala-D-Lac variation shows high levels of resistance to VCM, especially in VanA type, wheras the D-Ala-D-Ser variation shows low levels of resistance. The modified pepidoglycan can interact with cross-linking enzymes (PBPs), thus cell wall is successfully formed.
